Arginine and proline metabolism in Christensenella intestinihominis
Subsystem of 1851429.3 (emmamglass/ProbioticsAndWomensHealth), a genome-scale metabolic model of Christensenella intestinihominis. It holds 26 reactions and 29 genes.
The model file names no subsystems; reactions are grouped by the subsystem or pathway that their identifiers have in BiGG, VMH, KEGG or MetaCyc, so a group may be only a fragment of its pathway.
Gene identifiers with a prefix, such as cmiu:B1H56_02515, appear to be sequence matches in KEGG and can belong to other species.

1. 4-Aminobutyraldehyde:NAD+ oxidoreductase, EC 1.2.1.3
   4-Aminobutanal + H2O + NADP ⇌ GABA + NADPH + 2 H+  (cytosol)
   Genes: cmiu:B1H56_02515 or cmiu:B1H56_02180

2. 1-pyrroline dehydrogenase, EC 1.2.1.-, 1.2.1.19, 1.2.1.3
   H2O + NAD + 4-Aminobutanal ⇌ NADH + 2 H+ + GABA  (cytosol)
   Genes: cmiu:B1H56_02515 or cmiu:B1H56_02180

3. Creatinine iminohydrolase, EC 3.5.4.1, 3.5.4.21
   Creatinine + H2O + H+ ⇌ N-Methylhydantoin + NH3  (cytosol)
   Genes: loki:Lokiarch_40350

4. 4-Guanidinobutanamide amidohydrolase, EC 3.5.1.4
   4-Guanidinobutanamide + H2O → 4-Guanidinobutanoate + NH3  (cytosol)
   Genes: lagg:B0E33_10030 or mtai:Mtai_v1c08730 or vei:Veis_0353

5. Proline Racemase, EC 5.1.1.4
   L-Proline → D-Proline  (cytosol)
   Genes: hdi:HDIA_0807

6. 5-Aminopentanoate:lipoate oxidoreductase (cyclizing), EC 1.21.4.1
   (R)-Lipoic acid + 5-Aminopentanoate ⇌ Dihydrolipoate + D-Proline  (cytosol)
   Genes: cmiu:B1H56_09445

7. L-erythro-4-Hydroxyglutamate:2-oxoglutarate aminotransferase, EC 2.6.1.1, 2.6.1.23
   (2S,4R)-2-amino-4-hydroxypentanedioate + 2-Oxoglutarate ⇌ (2R)-2-hydroxy-4-oxopentanedioate + L-Glutamate  (cytosol)
   Genes: cmiu:B1H56_14150

8. Amino-Acid N-Acetyltransferase, EC 2.3.1.1
   Acetyl-CoA + L-Glutamate → N-Acetyl-L-glutamate + CoA + H+  (cytosol)
   Genes: bfd:NCTC4823_03342 or vph:VPUCM_1403 or ade:Adeh_1022

9. ACETYLGLUTKIN-RXN, EC 2.7.2.8
   ATP + N-Acetyl-L-glutamate ⇌ ADP + n-acetylglutamyl-phosphate  (cytosol)
   Genes: cmiu:B1H56_06670

10. N-Acetyl-G-Glutamyl-Phosphate Reductase, Irreversible, Mitochondrial, EC 1.2.1.38
   n-acetylglutamyl-phosphate + NADPH + H+ ⇌ NADP + Phosphate + 2-Acetamido-5-oxopentanoate  (cytosol)
   Genes: cmiu:B1H56_06665

11. 2-N-acetyl-L-ornithine:2-oxoglutarate 5-aminotransferase, EC 2.6.1.11
   N-Acetylornithine + 2-Oxoglutarate ⇌ 2-Acetamido-5-oxopentanoate + L-Glutamate  (cytosol)
   Genes: cmiu:B1H56_06675

12. ATP-L-glutamate 5-phosphotransferase, EC 2.7.2.11
   ATP + L-Glutamate ⇌ ADP + L-Glutamyl 5-phosphate  (cytosol)
   Genes: cmiu:B1H56_12520

13. Glutamate-5-Semialdehyde Dehydrogenase, Glyoxysome, EC 1.2.1.41
   L-Glutamyl 5-phosphate + NADPH + H+ → L-Glutamate5-semialdehyde + NADP + Phosphate  (cytosol)
   Genes: cmiu:B1H56_01525

14. Urea-1-carboxylate amidohydrolase, EC 3.5.1.54
   Allophanate + H2O + 3 H+ → 2 CO2 + 2 NH3  (cytosol)
   Genes: ndp:E2C04_14660

15. N-acetyl-L-citrulline amidohydrolase, EC 3.5.1.16
   N-Acetyl-L-citrulline + H2O ⇌ Acetate + Citrulline  (cytosol)
   Genes: pste:PSTEL_19090

16. 2-N-acetyl-L-ornithine amidohydrolase, EC 3.5.1.14, 3.5.1.16
   H2O + N-Acetylornithine ⇌ Acetate + Ornithine  (cytosol)
   Genes: pste:PSTEL_19090

17. Carbamoyl-phosphate:L-ornithine carbamoyltransferase, EC 2.1.3.3
   Ornithine + Carbamoylphosphate → Citrulline + Phosphate + H+  (cytosol)
   Genes: cmiu:B1H56_02510 or rgn:RGna_12855 or stq:Spith_0607 or kcr:Kcr_0501

18. Ornithine Decarboxylase, EC 4.1.1.17
   Ornithine + H+ → Putrescine + CO2  (cytosol)
   Genes: nsh:GXM_10276

19. Acetyl-Coa:Putrescine N-Acetyltransferase, EC 2.3.1.57
   Acetyl-CoA + Putrescine → N-Acetylputrescine + CoA + H+  (cytosol)
   Genes: aoe:Clos_2512

20. N-Acetylputrescine:oxygen, EC 1.4.3.4
   H2O + O2 + N-Acetylputrescine → NH3 + H2O2 + N4-Acetylaminobutanal  (cytosol)
   Genes: sli:Slin_2753

21. N4-Acetylaminobutanal:NAD+ oxidoreductase, EC 1.2.1.3
   N4-Acetylaminobutanal + H2O + NAD ⇌ 4-Acetamidobutanoate + NADH + 2 H+  (cytosol)
   Genes: cmiu:B1H56_02515 or cmiu:B1H56_02180

22. 1-pyrroline-5-carboxylate reductase, EC 1.5.1.2
   NADP + L-Proline ⇌ 1-Pyrroline-5-carboxylate + NADPH + 2 H+  (cytosol)
   Genes: cmiu:B1H56_03715 or fpla:A4U99_07255

23. 1-pyrroline-5-carboxylate reductase, EC 1.5.1.2
   NAD + L-Proline ⇌ NADH + 2 H+ + 1-Pyrroline-5-carboxylate  (cytosol)
   Genes: cmiu:B1H56_03715 or fpla:A4U99_07255

24. HPROa, EC 1.5.1.2
   trans-4-Hydroxy-L-proline + NAD ⇌ 3-Hydroxy-L-1-pyrroline-5-carboxylate + NADH + 2 H+  (cytosol)
   Genes: cmiu:B1H56_03715 or fpla:A4U99_07255

25. L-hydroxyproline dehydrogenase (NADP), EC 1.5.1.2
   NADP + trans-4-Hydroxy-L-proline ⇌ NADPH + 2 H+ + 3-Hydroxy-L-1-pyrroline-5-carboxylate  (cytosol)
   Genes: cmiu:B1H56_03715 or fpla:A4U99_07255

26. AGMATINE-DEIMINASE-RXN, EC 3.5.3.12
   Agmatine + H2O → N-Carbamoylputrescine + NH3  (cytosol)
   Genes: cmiu:B1H56_06195